Ribosome biogenesis in eukaryotes - Tachyglossus aculeatus (Australian echidna)
KEGG pathway tacu03008
Organism: Tachyglossus aculeatus (Australian echidna) (Eukaryotes > Animals > Mammals > Monotremata)
Projected from a reference pathway through KEGG orthologs, so not all of it need apply to this organism.
Only part of this genome's gene assignments is listed here.
Class: Genetic Information Processing > Translation

[Genes]
POP1 (119926786): ribonuclease P/MRP protein subunit POP1 [K01164; EC 3.1.26.5]
119924006: large subunit 28S/25S ribosomal RNA [K01982]
CSNK2A1 (119931418): casein kinase II subunit alpha [K03097; EC 2.7.11.1]
CSNK2A2 (119934076): casein kinase II subunit alpha [K03097; EC 2.7.11.1]
CSNK2B (119947088): casein kinase II subunit beta [K03115]
EIF6 (119931631): translation initiation factor 6 [K03264]
POP5 (119941919): ribonuclease P/MRP protein subunit POP5 [K03537; EC 3.1.26.5]
POP4 (119934457): ribonuclease P protein subunit POP4 [K03538; EC 3.1.26.5]
RPP30 (119925864): ribonuclease P/MRP protein subunit RPP1 [K03539; EC 3.1.26.5]
DROSHA (119948857): ribonuclease III [K03685; EC 3.1.26.3]
GTPBP4 (119936337): nucleolar GTP-binding protein [K06943]
RIOK1 (119949685): RIO kinase 1 [K07178; EC 2.7.11.1]
RIOK2 (119944760): RIO kinase 2 [K07179; EC 2.7.11.1]
NMD3 (119924601): 60S ribosomal export protein NMD3 [K07562]
RAN (119942261): GTP-binding nuclear protein Ran [K07936]
RCL1 (119947993): RNA 3'-terminal phosphate cyclase-like protein [K11108]
GAR1 (119935759): H/ACA ribonucleoprotein complex subunit 1 [K11128]
NHP2 (119949633): H/ACA ribonucleoprotein complex subunit 2 [K11129]
NOP10 (119921100): H/ACA ribonucleoprotein complex subunit 3 [K11130]
DKC1 (119929477): H/ACA ribonucleoprotein complex subunit 4 [K11131; EC 5.4.99.-]
NOB1 (119934406): RNA-binding protein NOB1 [K11883]
XRN1 (119932172): 5'-3' exoribonuclease 1 [K12618; EC 3.1.13.-]
XRN2 (119948791): (RefSeq) 5'-3' exoribonuclease 2 [K12619; EC 3.1.13.-]
SNU13 (119936856): U4/U6 small nuclear ribonucleoprotein SNU13 [K12845]
REXO2 (119934342): oligoribonuclease [K13288; EC 3.1.-.-]
NXF1 (119943334): nuclear RNA export factor [K14284]
NXT2 (119929883): NTF2-related export protein 1/2 [K14285]
XPO1 (119932014): exportin-1 [K14290]
NAT10 (119943644): N-acetyltransferase 10 [K14521; EC 2.3.1.-]
RPP25L (119923348): ribonucleases P/MRP protein subunit RPP25 [K14525; EC 3.1.26.5]
POP7 (119946855): ribonuclease P/MRP protein subunit RPP20 [K14527; EC 3.1.26.5]
119946662: ribonucleases P/MRP protein subunit RPP40 [K14530; EC 3.1.26.5]
RPP40 (119948858): ribonucleases P/MRP protein subunit RPP40 [K14530; EC 3.1.26.5]
EFL1 (119945956): ribosome assembly protein 1 [K14536; EC 3.6.5.-]
GNL2 (119938396): nuclear GTP-binding protein [K14537]
GNL3L (119929771): nuclear GTP-binding protein [K14538]
GNL3 (119950062): nuclear GTP-binding protein [K14538]
LSG1 (119930837): large subunit GTPase 1 [K14539; EC 3.6.1.-]
NOL6 (119925790): U3 small nucleolar RNA-associated protein 22 [K14544]
RRP7A (119936984): ribosomal RNA-processing protein 7 [K14545]
WDR43 (119932421): U3 small nucleolar RNA-associated protein 5 [K14546]
UTP4 (119935081): U3 small nucleolar RNA-associated protein 4 [K14548]
UTP15 (119944530): U3 small nucleolar RNA-associated protein 15 [K14549]
HEATR1 (119940698): U3 small nucleolar RNA-associated protein 10 [K14550]
UTP18 (119937770): U3 small nucleolar RNA-associated protein 18 [K14553]
WDR36 (119948933): U3 small nucleolar RNA-associated protein 21 [K14554]
TBL3 (119941954): U3 small nucleolar RNA-associated protein 13 [K14555]
WDR3 (119938515): U3 small nucleolar RNA-associated protein 12 [K14556]
UTP6 (119937802): U3 small nucleolar RNA-associated protein 6 [K14557]
PWP2 (119940365): periodic tryptophan protein 2 [K14558]
MPHOSPH10 (119928667): U3 small nucleolar RNA-associated protein MPP10 [K14559]
IMP3 (119945893): U3 small nucleolar ribonucleoprotein protein IMP3 [K14560]
IMP4 (119929674): U3 small nucleolar ribonucleoprotein protein IMP4 [K14561]
FBL (119945914): rRNA 2'-O-methyltransferase fibrillarin [K14563; EC 2.1.1.-]
NOP56 (119926502): nucleolar protein 56 [K14564]
NOP58 (119930557): nucleolar protein 58 [K14565]
FCF1 (119944621): U3 small nucleolar RNA-associated protein 24 [K14566]
UTP14A (119929940): U3 small nucleolar RNA-associated protein 14 [K14567]
BMS1 (119925507): ribosome biogenesis protein BMS1 [K14569]
REXO5 (119942821): RNA exonuclease [K14570; EC 3.1.-.-]
119948092: RNA exonuclease [K14570; EC 3.1.-.-]
REXO1 (119949119): RNA exonuclease [K14570; EC 3.1.-.-]
NVL (119940628): ribosome biogenesis ATPase [K14571]
MDN1 (119940784): midasin [K14572]
RBM28 (119933384): nucleolar protein 4 [K14573]
SBDS (119939564): ribosome maturation protein SDO1 [K14574]
AFG2A (119930016): ATPase family gene 2 protein homolog A [K14575]
AK6 (119944525): adenylate kinase [K18532; EC 2.7.4.3]
